EMBL GEMs Nocardia transvalensis NBRC 15921: Sterol Biosynthesis
Organism: Nocardia transvalensis NBRC 15921
6 reactions and 3 genes.
The model file names no subsystems; reactions are grouped by the subsystem or pathway that their identifiers have in BiGG, VMH, KEGG or MetaCyc, so a group may be only a fragment of its pathway.

1. Mevalonate kinase  atp, EC 2.7.1.36
   ATP + R Mevalonate → ADP + H+ + R 5 Phosphomevalonate  (cytosol)
   Genes: WP_051162989.1

2. Phosphomevalonate kinase, EC 2.7.4.2
   ATP + R 5 Phosphomevalonate → ADP + R 5 Diphosphomevalonate  (cytosol)
   Genes: WP_083905796.1

3. Diphosphomevalonate decarboxylase, EC 4.1.1.33
   ATP + R 5 Diphosphomevalonate → ADP + CO2 + Isopentenyl diphosphate + Phosphate  (cytosol)
   Genes: WP_040751947.1

4. Mevalonate kinase  ctp, EC 2.7.1.36
   CTP + R Mevalonate → CDP + H+ + R 5 Phosphomevalonate  (cytosol)
   Genes: WP_051162989.1

5. Mevalonate kinase  gtp, EC 2.7.1.36
   GTP + R Mevalonate → GDP + H+ + R 5 Phosphomevalonate  (cytosol)
   Genes: WP_051162989.1

6. Mevalonate kinase  utp, EC 2.7.1.36
   UTP + R Mevalonate → H+ + UDP + R 5 Phosphomevalonate  (cytosol)
   Genes: WP_051162989.1